Type IVB secretion/DNA transfer system in Nitrospirillum amazonense CBAmc

Genome GCF_000730165.1 (Alphaproteobacteria); 1 of 7 orthologous groups present.

- DotG, Type IVB secretion/DNA transfer system protein DotG/IcmE, contains pentapeptide repeats (COG1357): Y958_RS03355 (WP_088872449.1, 451 aa), Y958_RS04010 (WP_088870996.1, 433 aa), Y958_RS10855 (WP_088871989.1, 430 aa), Y958_RS11005 (WP_244909264.1, 435 aa), Y958_RS17095 (WP_276328591.1, 437 aa), Y958_RS23425 (WP_088874373.1, 254 aa), Y958_RS25570 (WP_088874716.1, 451 aa)
Not found in this genome: DotC (COG6034), DotD (COG6035), DotE (COG6036), DotF (COG6037), DotH (COG6038), DotN (COG6039)
